Organism: Neohortaea acidophila. Proteins placed by automatic annotation (unreviewed entries).

Sub-pathway: GMP from XMP (L-Gln route)
Step 1 of 1: GMP synthase (glutamine-hydrolyzing) (EC 6.3.5.2). Genes: BDY17DRAFT_250680 (A0A6A6PUM9)
  XMP + L-glutamine + ATP + H2O = GMP + L-glutamate + AMP + diphosphate + 2 H(+) [RHEA:11680]

Pathway: GMP biosynthesis (purine metabolism) in Neohortaea acidophila.
